MapMan bin: Protein translocation > endoplasmic reticulum > GET post-translational insertion system
Species: Brassica rapa
Database: MapMan bin assignment (PLAZA 5.0)
Identifier: 23.3.2
Parent bin: Protein translocation > endoplasmic reticulum
Child terms with annotated genes: Protein translocation > endoplasmic reticulum > GET post-translational insertion system > component GET3 (1); Protein translocation > endoplasmic reticulum > GET post-translational insertion system > component GET1 (2); Protein translocation > endoplasmic reticulum > GET post-translational insertion system > GET4-GET5 scaffold subcomplex (3)

Protein translocation > endoplasmic reticulum > GET post-translational insertion system > component GET3 (1):
BraA09t42267Z

Protein translocation > endoplasmic reticulum > GET post-translational insertion system > component GET1 (2):
- BraA03t14078Z
- BraA08t33239Z

Protein translocation > endoplasmic reticulum > GET post-translational insertion system > GET4-GET5 scaffold subcomplex (3):
BraA09t36470Z BraA02t07698Z BraA06t25945Z
